Homologous recombination - eko
KEGG pathway eko03440
Organism: eko
The steps and any description are KEGG's general ones. This genome's genes are matched to them by orthology.
Class: Genetic Information Processing > Replication and repair

Homologous recombination (HR) is essential for the accurate repair of DNA double-strand breaks (DSBs), potentially lethal lesions. HR takes place in the late S-G2 phase of the cell cycle and involves the generation of a single-stranded region of DNA, followed by strand invasion, formation of a Holliday junction, DNA synthesis using the intact strand as a template, branch migration and resolution. It is investigated that RecA/Rad51 family proteins play a central role. The breast cancer susceptibility protein Brca2 and the RecQ helicase BLM (Bloom syndrome mutated) are tumor suppressors that maintain genome integrity, at least in part, through HR.

Genes:
* EKO11_0839: single-stranded-DNA-specific exonuclease RecJ [K07462; EC 3.1.-.-]
* EKO11_4676: single-strand binding protein [K03111]
* EKO11_1370: single-strand binding protein [K03111]
* EKO11_4261: single-strand binding protein [K03111]
* EKO11_0003: DNA replication and repair protein RecF [K03629]
* EKO11_1168: DNA repair protein RecO [K03584]
* EKO11_3375: recombination protein RecR [K06187]
* EKO11_1076: recA protein [K03553]
* EKO11_4500: DNA polymerase I [K02335; EC 2.7.7.7]
* EKO11_1907: Holliday junction DNA helicase RuvA [K03550]
* EKO11_1908: Holliday junction DNA helicase RuvB [K03551; EC 5.6.2.4]
* EKO11_1905: crossover junction endodeoxyribonuclease RuvC [K01159; EC 3.1.21.10]
* EKO11_0071: ATP-dependent DNA helicase RecG [K03655; EC 5.6.2.4]
* EKO11_0921: exodeoxyribonuclease V, beta subunit [K03582; EC 3.1.11.5]
* EKO11_0919: exodeoxyribonuclease V, gamma subunit [K03583; EC 3.1.11.5]
* EKO11_0922: exodeoxyribonuclease V, alpha subunit [K03581; EC 3.1.11.5]
* EKO11_3734: DNA polymerase III, alpha subunit [K02337; EC 2.7.7.7]
* EKO11_0002: DNA polymerase III, beta subunit [K02338; EC 2.7.7.7]
* EKO11_3377: DNA polymerase III, subunits gamma and tau [K02343; EC 2.7.7.7]
* EKO11_3226: DNA polymerase III, delta subunit [K02340; EC 2.7.7.7]
* EKO11_2735: DNA polymerase III, delta prime subunit [K02341; EC 2.7.7.7]
* EKO11_3708: DNA polymerase III, epsilon subunit [K02342; EC 2.7.7.7]
* EKO11_1929: DNA-directed DNA polymerase [K02345; EC 2.7.7.7]
* EKO11_4054: DNA-directed DNA polymerase [K02339; EC 2.7.7.7]
* EKO11_3943: DNA polymerase III, psi subunit [K02344; EC 2.7.7.7]
* EKO11_4380: primosomal protein N' [K04066; EC 5.6.2.4]
* EKO11_4110: single-strand binding protein/Primosomal replication protein n [K02686]
* EKO11_3380: Primosomal replication priB and priC [K04067]
* EKO11_3951: primosomal protein DnaI [K02317]
